# Inositol phosphate metabolism - Pseudomonas paraeruginosa PA7
KEGG pathway pap00562
Organism: Pseudomonas paraeruginosa PA7 (Prokaryotes > Bacteria > other Gammaproteobacteria > Pseudomonas)
The steps and any description are KEGG's general ones. This genome's genes are matched to them by orthology.
Class: Metabolism > Carbohydrate metabolism

## Reactions
* 1D-myo-Inositol 3-phosphate => myo-Inositol. 1D-myo-Inositol 3-phosphate + H2O <=> myo-Inositol + Orthophosphate (R01187, EC 3.1.3.25). Catalysed by myo-inositol-1(or 4)-monophosphatase: PSPA7_1295.
* 1-Phosphatidyl-D-myo-inositol => Inositol 1-phosphate. 1-Phosphatidyl-D-myo-inositol + H2O <=> Inositol 1-phosphate + 1,2-Diacyl-sn-glycerol (R03332, EC 3.1.4.3). Catalysed by phospholipase C: PSPA7_1801.
* Inositol 1-phosphate => myo-Inositol. Inositol 1-phosphate + H2O <=> myo-Inositol + Orthophosphate (R01185, EC 3.1.3.25). Catalysed by myo-inositol-1(or 4)-monophosphatase: PSPA7_1295.
* myo-Inositol 4-phosphate => myo-Inositol. myo-Inositol 4-phosphate + H2O <=> myo-Inositol + Orthophosphate (R01186, EC 3.1.3.25). Catalysed by myo-inositol-1(or 4)-monophosphatase: PSPA7_1295.
